Target: Slc12a4
Organism: Mus musculus (translated from human by orthology)
Identifier: Q9JIS8
Protein name: Solute carrier family 12 member 4

Regulation collected from pathway and interaction resources:
Wnk3 (Serine/threonine-protein kinase WNK3) inhibits Slc12a4 [SIGNOR; PMID 21613606]
Signalling regulators without a cited paper, each acts on Slc12a4: Stk39 [PhosphoSite, iPTMnet]
Phosphorylation at Thr5 by Stk39 [PhosphoSite]
Phosphorylation at Thr983 by Stk39 [PhosphoSite]
Binding partners, no direction known: Ap3m1 [HuRI, IntAct; PMID 32296183]; Atf7ip [HPRD, SPIKE; PMID 15231748]